Tyrosine metabolism - Streptomyces spectabilis
KEGG pathway sspb00350
Organism: Streptomyces spectabilis (Prokaryotes > Bacteria > Actinomycetota > Streptomyces)
The steps and any description are KEGG's general ones. This genome's genes are matched to them by orthology.
Class: Metabolism > Amino acid metabolism

[Tyrosine degradation, tyrosine => homogentisate (module M00044, partly present)]
Step 1: L-Tyrosine <=> 3-(4-Hydroxyphenyl)pyruvate. L-Tyrosine + 2-Oxoglutarate <=> 3-(4-Hydroxyphenyl)pyruvate + L-Glutamate (R00734, EC 2.6.1.1, 2.6.1.9). Catalysed by aspartate aminotransferase: CP982_25115; histidinol-phosphate aminotransferase: CP982_10975, CP982_12070, hisC (CP982_21330), CP982_38355.
Step 2: 3-(4-Hydroxyphenyl)pyruvate => Homogentisate. 3-(4-Hydroxyphenyl)pyruvate + Oxygen <=> Homogentisate + CO2 (R02521, EC 1.13.11.27). Catalysed by 4-hydroxyphenylpyruvate dioxygenase: hppD (CP982_17315).
Step 3: Homogentisate => 4-Maleylacetoacetate. Homogentisate + Oxygen <=> 4-Maleylacetoacetate (R02519, EC 1.13.11.5). Catalysed by homogentisate 1,2-dioxygenase: hmgA (CP982_10020).
Step 4: 4-Maleylacetoacetate => 4-Fumarylacetoacetate. Reaction R03181. No gene is listed for this step.
Step 5: 4-Fumarylacetoacetate => Acetoacetate + Fumarate. Acetoacetate + Fumarate <=> 4-Fumarylacetoacetate + H2O (R01364, EC 3.7.1.2). Catalysed by fumarylacetoacetase: fahA (CP982_24810).

[Further reactions]
L-Tyrosine => 3,4-Dihydroxy-L-phenylalanine. L-Tyrosine + Oxygen <=> 3,4-Dihydroxy-L-phenylalanine + H2O (R00731, EC 1.14.18.1). Catalysed by tyrosinase: CP982_17385, CP982_21845.
5,6-Dihydroxyindole => Indole-5,6-quinone. 2 5,6-Dihydroxyindole + Oxygen <=> 2 Indole-5,6-quinone + 2 H2O (R04884, EC 1.14.18.1). Catalysed by tyrosinase: CP982_17385, CP982_21845.
Tyramine => 4-Hydroxyphenylacetaldehyde. Tyramine + H2O + Oxygen <=> 4-Hydroxyphenylacetaldehyde + Ammonia + Hydrogen peroxide (R02382, EC 1.4.3.21). Catalysed by primary-amine oxidase: CP982_32015.
Maleylpyruvate <=> 3-Fumarylpyruvate (R03868, EC 5.2.1.4). Catalysed by maleylpyruvate isomerase: CP982_11460.
L-Tyrosine => Dopaquinone. 3,4-Dihydroxy-L-phenylalanine + L-Tyrosine + Oxygen <=> Dopaquinone + 3,4-Dihydroxy-L-phenylalanine + H2O (R02078, EC 1.14.18.1). Catalysed by tyrosinase: CP982_17385, CP982_21845.
Succinate semialdehyde => Succinate. Succinate semialdehyde + NAD+ + H2O <=> Succinate + NADH + H+ (R00713, EC 1.2.1.16). Catalysed by succinate-semialdehyde dehydrogenase / glutarate-semialdehyde dehydrogenase: CP982_03270, CP982_25580.
Succinate semialdehyde => Succinate. Succinate semialdehyde + NADP+ + H2O <=> Succinate + NADPH + H+ (R00714, EC 1.2.1.16, 1.2.1.79). Catalysed by succinate-semialdehyde dehydrogenase / glutarate-semialdehyde dehydrogenase: CP982_03270, CP982_25580.
Dopamine => 3,4-Dihydroxyphenylacetaldehyde. Dopamine + H2O + Oxygen <=> 3,4-Dihydroxyphenylacetaldehyde + Ammonia + Hydrogen peroxide (R04300, EC 1.4.3.21). Catalysed by primary-amine oxidase: CP982_32015.
3,4-Dihydroxyphenylethyleneglycol <=> 3,4-Dihydroxymandelaldehyde. 3,4-Dihydroxyphenylethyleneglycol + NAD+ <=> 3,4-Dihydroxymandelaldehyde + NADH + H+ (R04880, EC 1.1.1.1). Catalysed by S-(hydroxymethyl)glutathione dehydrogenase / alcohol dehydrogenase: CP982_09990, CP982_13510; acetaldehyde dehydrogenase / alcohol dehydrogenase: CP982_40190.
